# Brucella abortus 40046

Carbohydrate-active enzymes of this genome, by CAZy family (locus or protein name [GenBank protein]).
Taxonomy ID: 235
Lineage: cellular organisms; Bacteria; Pseudomonadati; Pseudomonadota; Alphaproteobacteria; Hyphomicrobiales; Brucellaceae; Brucella/Ochrobactrum group; Brucella; Brucella melitensis group
Glycoside Hydrolases (GH) in 19 proteins; GlycosylTransferases (GT) in 23 proteins; Carbohydrate Esterases (CE) in 3 proteins

GH3
  CK805_08065 [ASZ92452.1]
GH23
  CK805_04905 [ASZ91947.1]
  CK805_09230 [ASZ92646.1]
  CK805_05260 [ASZ92006.1]
  CK805_01215 [ASZ91343.1]
GH25
  CK805_05240 [ASZ92002.1]
  CK805_15600 [ASZ93838.1]
GH26
  CK805_15295 [ASZ93788.1]
GH73
  CK805_00235 [ASZ91190.1]
GH102
  CK805_02110 [ASZ91498.1]
GH103
  CK805_12180 [ASZ93287.1]
  CK805_05235 [ASZ92001.1]
  CK805_01400 [ASZ91376.1]
  CK805_03345 [ASZ91707.1]
GH108
  CK805_08185 [ASZ92471.1]
  CK805_07510 [ASZ92369.1]
GHnc
  CK805_11535 [ASZ93175.1]
  CK805_06415 [ASZ92195.1]
  CK805_12175 [ASZ93286.1]
GT2
  CK805_15310 [ASZ93791.1]
  CK805_12490 [ASZ93344.1]
  CK805_12350 [ASZ93318.1]
  CK805_07790 [ASZ92407.1]
  CK805_10940 [ASZ92914.1]
GT4
  CK805_09740 [ASZ92725.1]
  CK805_08545 (fragment) [ASZ92534.1]
  CK805_09805 [ASZ92733.1]
  CK805_04955 [ASZ91955.1]
  CK805_07520 [ASZ92371.1]
GT19
  CK805_06670 [ASZ92237.1]
GT25
  CK805_04450 [ASZ91869.1]
  CK805_10820 [ASZ92895.1]
GT25+GT121
  CK805_09355 [ASZ92663.1]
GT26
  CK805_12340 (fragment) [ASZ93316.1]
GT28
  CK805_05320 (MurG) [ASZ92015.1]
GT30
  CK805_12895 [ASZ93406.1]
GT32
  CK805_06845 (fragment) [ASZ92268.1]
GT51
  CK805_07885 [ASZ92425.1]
  CK805_09510 [ASZ92690.1]
GT119
  CK805_05315 (FtsW) [ASZ92014.1]
GTnc
  CK805_07525 [ASZ92372.1]
CE4
  CK805_10695 [ASZ92877.1]
CE9
  CK805_13445 (NagA) [ASZ93503.1]
CE11
  CK805_05355 [ASZ92021.1]